D-ribose degradation in Deinococcus proteolyticus MRP

Class: Carbohydrate metabolism. Proteins placed by automatic annotation (unreviewed entries).

Sub-pathway: D-ribose 5-phosphate from beta-D-ribopyranose
Step 1 of 2: D-ribose pyranase (EC 5.4.99.62). Genes: rbsD (Deipr_1472, F0RJP3)
  beta-D-ribopyranose = beta-D-ribofuranose [RHEA:25432]
Step 2 of 2: ribokinase (EC 2.7.1.15). Genes: rbsK (Deipr_1471, F0RJP2)
  D-ribose + ATP = D-ribose 5-phosphate + ADP + H(+) [RHEA:13697]
